OGLUM03G35380 targets
Oryza glumaepatula, PlantRegMap

Method: promoter scan with the factor's binding motif, no further support

Genes with the motif in their promoter (440):
EPlOGLuG00000000047, EPlOGLuG00000000089, EPlOGLuG00000000435, EPlOGLuG00000000440, EPlOGLuG00000000452, EPlOGLuG00000000467, EPlOGLuG00000000524, EPlOGLuG00000001098, EPlOGLuG00000001100, EPlOGLuG00000001101, EPlOGLuG00000001102, EPlOGLuG00000001105, EPlOGLuG00000001267, EPlOGLuG00000001314, EPlOGLuG00000002356, EPlOGLuG00000002441, EPlOGLuG00000002489, EPlOGLuG00000002529, EPlOGLuG00000002743, EPlOGLuG00000002755, EPlOGLuG00000002777, EPlOGLuG00000002822, EPlOGLuG00000002914, EPlOGLuG00000003193, EPlOGLuG00000003504,
EPlOGLuG00000003558, OGLUM01G00140, OGLUM01G00580, OGLUM01G00600, OGLUM01G01680, OGLUM01G02780, OGLUM01G03100, OGLUM01G03820, OGLUM01G04560, OGLUM01G04900, OGLUM01G05020, OGLUM01G07070, OGLUM01G08600, OGLUM01G08880, OGLUM01G09080, OGLUM01G09220, OGLUM01G09940, OGLUM01G10980, OGLUM01G12240, OGLUM01G12500, OGLUM01G12630, OGLUM01G13300, OGLUM01G13310, OGLUM01G15800, OGLUM01G19550,
OGLUM01G21490, OGLUM01G23430, OGLUM01G25100, OGLUM01G25610, OGLUM01G25750, OGLUM01G26250, OGLUM01G26590, OGLUM01G27430, OGLUM01G29420, OGLUM01G30840, OGLUM01G31630, OGLUM01G32150, OGLUM01G32750, OGLUM01G33230, OGLUM01G33520, OGLUM01G33670, OGLUM01G33710, OGLUM01G34160, OGLUM01G35100, OGLUM01G36310, OGLUM01G36610, OGLUM01G38140, OGLUM01G38250, OGLUM01G40080, OGLUM01G40400,
OGLUM01G41090, OGLUM01G41730, OGLUM01G43010, OGLUM01G43520, OGLUM01G43990, OGLUM01G44480, OGLUM01G45560, OGLUM01G48740, OGLUM01G49130, OGLUM01G50220, OGLUM02G01130, OGLUM02G01170, OGLUM02G01340, OGLUM02G01600, OGLUM02G01820, OGLUM02G02430, OGLUM02G04070, OGLUM02G05770, OGLUM02G06560, OGLUM02G06670, OGLUM02G10040, OGLUM02G10150, OGLUM02G12430, OGLUM02G13530, OGLUM02G14890,
OGLUM02G15540, OGLUM02G17110, OGLUM02G17200, OGLUM02G17980, OGLUM02G18180, OGLUM02G18370, OGLUM02G19770, OGLUM02G21720, OGLUM02G22200, OGLUM02G22250, OGLUM02G24000, OGLUM02G25890, OGLUM02G26490, OGLUM02G27930, OGLUM02G27950, OGLUM02G28200, OGLUM02G29140, OGLUM02G29920, OGLUM02G30090, OGLUM02G30350, OGLUM02G30360, OGLUM02G30400, OGLUM02G32610, OGLUM02G33830, OGLUM02G33950,
OGLUM02G34430, OGLUM02G35510, OGLUM02G36170, OGLUM02G37020, OGLUM02G37100, OGLUM02G37710, OGLUM02G37720, OGLUM02G37900, OGLUM02G38420, OGLUM02G38930, OGLUM02G39480, OGLUM03G01070, OGLUM03G01490, OGLUM03G02630, OGLUM03G04080, OGLUM03G04560, OGLUM03G05600, OGLUM03G07190, OGLUM03G07740, OGLUM03G07980, OGLUM03G07990, OGLUM03G08310, OGLUM03G09570, OGLUM03G11020, OGLUM03G11210,
OGLUM03G11350, OGLUM03G12050, OGLUM03G12360, OGLUM03G12660, OGLUM03G12700, OGLUM03G13290, OGLUM03G13610, OGLUM03G14960, OGLUM03G15060, OGLUM03G18070, OGLUM03G18520, OGLUM03G20800, OGLUM03G22200, OGLUM03G22340, OGLUM03G23500, OGLUM03G25090, OGLUM03G26820, OGLUM03G28390, OGLUM03G29910, OGLUM03G30840, OGLUM03G32860, OGLUM03G33350, OGLUM03G35030, OGLUM03G35380, OGLUM03G35830,
OGLUM03G37370, OGLUM03G40230, OGLUM03G40790, OGLUM03G41010, OGLUM04G00280, OGLUM04G01300, OGLUM04G01750, OGLUM04G05300, OGLUM04G06900, OGLUM04G07060, OGLUM04G07100, OGLUM04G07740, OGLUM04G09170, OGLUM04G09590, OGLUM04G09980, OGLUM04G10580, OGLUM04G10930, OGLUM04G12430, OGLUM04G13570, OGLUM04G15300, OGLUM04G16790, OGLUM04G16950, OGLUM04G18140, OGLUM04G18290, OGLUM04G19390,
OGLUM04G20770, OGLUM04G21800, OGLUM04G22280, OGLUM04G22600, OGLUM04G22650, OGLUM04G24030, OGLUM04G24040, OGLUM04G25170, OGLUM04G25390, OGLUM04G25670, OGLUM04G27480, OGLUM04G28630, OGLUM04G29530, OGLUM04G30640, OGLUM04G30650, OGLUM05G02000, OGLUM05G02480, OGLUM05G03330, OGLUM05G03430, OGLUM05G03910, OGLUM05G04110, OGLUM05G04200, OGLUM05G04230, OGLUM05G04680, OGLUM05G07250,
OGLUM05G07690, OGLUM05G08500, OGLUM05G09070, OGLUM05G10850, OGLUM05G11190, OGLUM05G11290, OGLUM05G12740, OGLUM05G14750, OGLUM05G15490, OGLUM05G17120, OGLUM05G17150, OGLUM05G17420, OGLUM05G17530, OGLUM05G17710, OGLUM05G17850, OGLUM05G19920, OGLUM05G20600, OGLUM05G21420, OGLUM05G21650, OGLUM05G21930, OGLUM05G22490, OGLUM05G23150, OGLUM05G23730, OGLUM05G25180, OGLUM05G26710,
OGLUM05G28180, OGLUM05G28190, OGLUM05G28230, OGLUM05G28430, OGLUM05G28860, OGLUM05G28900, OGLUM06G01090, OGLUM06G01580, OGLUM06G01830, OGLUM06G02130, OGLUM06G02510, OGLUM06G03130, OGLUM06G03370, OGLUM06G04250, OGLUM06G04470, OGLUM06G04560, OGLUM06G05310, OGLUM06G05520, OGLUM06G05550, OGLUM06G08270, OGLUM06G08400, OGLUM06G10600, OGLUM06G10630, OGLUM06G10970, OGLUM06G11700,
OGLUM06G14580, OGLUM06G15200, OGLUM06G15660, OGLUM06G16030, OGLUM06G18150, OGLUM06G20510, OGLUM06G20940, OGLUM06G22170, OGLUM06G23460, OGLUM06G24510, OGLUM06G25670, OGLUM06G26100, OGLUM06G26550, OGLUM06G27420, OGLUM06G27720, OGLUM06G27760, OGLUM07G00370, OGLUM07G01930, OGLUM07G03210, OGLUM07G04790, OGLUM07G05300, OGLUM07G07790, OGLUM07G08520, OGLUM07G10060, OGLUM07G10360,
OGLUM07G10370, OGLUM07G10530, OGLUM07G10880, OGLUM07G13480, OGLUM07G14550, OGLUM07G15610, OGLUM07G17430, OGLUM07G17690, OGLUM07G18040, OGLUM07G18980, OGLUM07G19900, OGLUM07G20640, OGLUM07G20750, OGLUM07G22430, OGLUM07G22480, OGLUM07G22510, OGLUM07G22690, OGLUM07G23240, OGLUM07G23700, OGLUM07G23710, OGLUM07G25110, OGLUM07G25480, OGLUM07G25560, OGLUM08G01120, OGLUM08G01900,
OGLUM08G03040, OGLUM08G03460, OGLUM08G03940, OGLUM08G04020, OGLUM08G04690, OGLUM08G06790, OGLUM08G07030, OGLUM08G08140, OGLUM08G08480, OGLUM08G08860, OGLUM08G15460, OGLUM08G15520, OGLUM08G16860, OGLUM08G17450, OGLUM08G17730, OGLUM08G18720, OGLUM08G20220, OGLUM08G21350, OGLUM08G21910, OGLUM08G23390, OGLUM08G23910, OGLUM08G24730, OGLUM08G24840, OGLUM09G00590, OGLUM09G01210,
OGLUM09G02510, OGLUM09G03570, OGLUM09G03810, OGLUM09G04020, OGLUM09G05980, OGLUM09G07650, OGLUM09G08330, OGLUM09G08370, OGLUM09G09460, OGLUM09G09910, OGLUM09G10250, OGLUM09G12720, OGLUM09G13090, OGLUM09G14390, OGLUM09G15540, OGLUM09G16020, OGLUM09G16500, OGLUM09G16990, OGLUM09G17030, OGLUM09G17980, OGLUM09G21000, OGLUM10G01380, OGLUM10G01720, OGLUM10G01730, OGLUM10G02180,
OGLUM10G03600, OGLUM10G03950, OGLUM10G04210, OGLUM10G06730, OGLUM10G06810, OGLUM10G07760, OGLUM10G07970, OGLUM10G08460, OGLUM10G08770, OGLUM10G09950, OGLUM10G10820, OGLUM10G11300, OGLUM10G11990, OGLUM10G12160, OGLUM10G13710, OGLUM10G15150, OGLUM10G15730, OGLUM10G16010, OGLUM10G16220, OGLUM10G16710, OGLUM10G18180, OGLUM10G18720, OGLUM10G18960, OGLUM10G19320, OGLUM11G02780,
OGLUM11G03920, OGLUM11G04360, OGLUM11G04830, OGLUM11G07380, OGLUM11G07930, OGLUM11G08870, OGLUM11G08970, OGLUM11G10520, OGLUM11G11480, OGLUM11G11670, OGLUM11G14080, OGLUM11G16100, OGLUM11G19920, OGLUM11G20100, OGLUM11G21370, OGLUM12G00350, OGLUM12G00450, OGLUM12G01930, OGLUM12G04030, OGLUM12G04230, OGLUM12G04440, OGLUM12G04850, OGLUM12G06160, OGLUM12G06400, OGLUM12G06880,
OGLUM12G07020, OGLUM12G08040, OGLUM12G09160, OGLUM12G10280, OGLUM12G11350, OGLUM12G12600, OGLUM12G13420, OGLUM12G14360, OGLUM12G14440, OGLUM12G14960, OGLUM12G15820, OGLUM12G16570, OGLUM12G17430, OGLUM12G18350, OGLUM12G20500
